Carbohydrate-active enzymes of one genome, by CAZy family (locus or protein name [GenBank protein]).
Glycoside Hydrolases (GH) in 10 proteins; GlycosylTransferases (GT) in 15 proteins; Carbohydrate Esterases (CE) in 1 proteins; Carbohydrate-Binding Modules (CBM) in 4 proteins

GH1 (1): AL495_06085 (LacG) [AUW63027.1]
GH13 (2): AL495_03335 [AUW62539.1]; AL495_09840 (TreC) [AUW63720.1]
GH32 (1): AL495_05370 [AUW62899.1]
GH73 (4): AL495_01065 [AUW62106.1]; AL495_06655 [AUW63136.1]; AL495_04525 [AUW62771.1]; AL495_08215 [AUW63423.1]
GHnc (2): AL495_05625 [AUW62945.1]; AL495_07195 [AUW63229.1]
GT2 (4): AL495_10775 [AUW63872.1]; AL495_10790 [AUW63875.1]; AL495_09005 [AUW63569.1]; AL495_11045 [AUW63924.1]
GT4 (3): AL495_06900 [AUW63184.1]; AL495_03135 (BshA) [AUW62499.1]; AL495_07755 [AUW63337.1]
GT26 (1): AL495_10755 [AUW63868.1]
GT28 (2): AL495_00950 [AUW62086.1]; AL495_02970 [AUW62468.1]
GT51 (3): AL495_04345 [AUW62736.1]; AL495_05015 [AUW62830.1]; AL495_03095 [AUW62491.1]
GT119 (2): AL495_01375 [AUW62166.1]; AL495_05570 [AUW62934.1]
CE9 (1): AL495_08525 (NagA) [AUW63483.1]
CBM50 (1): AL495_03235 [AUW62519.1]
CBM50+CBM50 (2): AL495_10865 [AUW63890.1]; AL495_11285 [AUW63972.1]
CBM50+CBM50+CBM50 (1): AL495_09790 [AUW63711.1]

Name of this entry: Staphylococcus hominis FDAARGOS_136.